Pathway: Teichoic acid biosynthesis - Pseudobdellovibrio exovorus
KEGG pathway bex00552
Organism: Pseudobdellovibrio exovorus (Prokaryotes > Bacteria > Bdellovibrionota > Pseudobdellovibrio)
Projected from a reference pathway through KEGG orthologs, so not all of it need apply to this organism.
Only part of this genome's gene assignments is listed here.
Class: Metabolism > Glycan biosynthesis and metabolism

Reactions:
di-trans,poly-cis-Undecaprenyl diphosphate => di-trans,poly-cis-Undecaprenyl phosphate. di-trans,poly-cis-Undecaprenyl diphosphate + H2O <=> di-trans,poly-cis-Undecaprenyl phosphate + Orthophosphate (R05627, EC 3.6.1.27). Catalysed by undecaprenyl-diphosphatase: A11Q_1795.
UDP-N-acetyl-alpha-D-glucosamine => UDP-2-acetamido-4-dehydro-2,6-dideoxyglucose. UDP-N-acetyl-alpha-D-glucosamine <=> UDP-2-acetamido-4-dehydro-2,6-dideoxyglucose + H2O (R10266, EC 4.2.1.135). Catalysed by UDP-N-acetylglucosamine 4,6-dehydratase: A11Q_1460.
